Other Amino Acid Metabolism in Niastella yeongjuensis DSM 17621
Subsystem of EMBL GEMs Niastella yeongjuensis DSM 17621, a genome-scale metabolic model of Niastella yeongjuensis DSM 17621. It holds 3 reactions and 3 genes.
The model file names no subsystems; reactions are grouped by the subsystem or pathway that their identifiers have in BiGG, VMH, KEGG or MetaCyc, so a group may be only a fragment of its pathway.

1. Choline dehydrogenase, EC 1.1.1.1
   Choline + NAD+ → Betaine aldehyde + H+ + NADH  (cytosol)
   Genes: WP_081203756.1

2. D amino acid oxidase, EC 1.4.3.3
   D-Alanine + H2O + O2 → Hydrogen peroxide + Ammonium + Pyruvate  (cytosol)
   Genes: WP_081197185.1

3. G glutamyltransferase, EC 2.3.2.2
   L-Alanine + Reduced glutathione → Cys-Gly + 5 L Glutamyl L alanine  (cytosol)
   Genes: WP_081198227.1